Organism: Afipia broomeae ATCC 49717. Proteins placed by automatic annotation (unreviewed entries).

Sub-pathway: AMP from IMP
Step 1 of 2: adenylosuccinate synthase (EC 6.3.4.4). Genes: purA (HMPREF9695_03231, K8PEN9)
  IMP + L-aspartate + GTP = N(6)-(1,2-dicarboxyethyl)-AMP + GDP + phosphate + 2 H(+) [RHEA:15753]
Step 2 of 2: adenylosuccinate lyase (EC 4.3.2.2). Genes: HMPREF9695_02627 (K8P659)
  N(6)-(1,2-dicarboxyethyl)-AMP = fumarate + AMP [RHEA:16853]
  (2S)-2-[5-amino-1-(5-phospho-beta-D-ribosyl)imidazole-4-carboxamido]succinate = 5-amino-1-(5-phospho-beta-D-ribosyl)imidazole-4-carboxamide + fumarate [RHEA:23920]

Pathway: AMP biosynthesis via de novo pathway (purine metabolism) in Afipia broomeae ATCC 49717.
